Organism: Eucalyptus grandis
Source: MapMan bin assignment (PLAZA 5.0)

Galacturonokinase (1):
LOC104437317

MapMan bin: Carbohydrate metabolism > nucleotide sugar biosynthesis > UDP-D-galacturonic acid biosynthesis > salvage biosynthesis
Identifier: 3.13.4.2
Parent bin: Carbohydrate metabolism > nucleotide sugar biosynthesis > UDP-D-galacturonic acid biosynthesis
Child terms with annotated genes: Carbohydrate metabolism > nucleotide sugar biosynthesis > UDP-D-galacturonic acid biosynthesis > salvage biosynthesis > galacturonokinase (1)
